Terpenoid biosynthesis in Eremomyces bilateralis CBS 781.70

Class: Secondary metabolite biosynthesis. Proteins placed by automatic annotation (unreviewed entries).

Member: 4-hydroxybenzoate polyprenyltransferase (EC 2.5.1.39). Genes: P152DRAFT_456775 (A0A6G1G9D6)
  an all-trans-polyprenyl diphosphate + 4-hydroxybenzoate = a 4-hydroxy-3-(all-trans-polyprenyl)benzoate + diphosphate [RHEA:44504]
